# Solute transport > carrier-mediated transport > CDF superfamily > CaCA family > cation:calcium cation exchanger (CCX-type)

Organism: Arabidopsis thaliana
Source: MapMan bin assignment (Mercator4 X4, Ensembl Plants 39)

Genes assigned to this bin (5):
AT5G17850, CAX11, CAX7, CAX9, CCX4

Identifier: 24.2.9.1.2
Parent bin: Solute transport > carrier-mediated transport > CDF superfamily > CaCA family
